RNA biosynthesis > transcriptional regulation > transcription factor (GRAS)
Selaginella moellendorffii, MapMan bin assignment (PLAZA 5.0)

Identifier: 15.5.12
Parent bin: RNA biosynthesis > transcriptional regulation

Genes assigned to this bin (54):
SMO141G0089, SMO351G0498, SMO351G0504, SMO145G0229, SMO340G0048, SMO171G0049, SMO110G0007, SMO142G0052, SMO331G0071, SMO367G0998, SMO171G0142, SMO353G0151, SMO353G0112, SMO143G0207, SMO358G0343, SMO196G0086, SMO197G0031, SMO171G0053, SMO353G0259, SMO308G0020, SMO252G0011, SMO351G0544, SMO353G0357, SMO351G0478, SMO356G0073,
SMO358G0093, SMO137G0249, SMO353G0127, SMO367G0446, SMO351G0599, SMO367G0879, SMO137G0168, SMO171G0050, SMO228G0110, SMO171G0088, SMO144G0161, SMO353G0309, SMO367G1030, SMO347G0264, SMO358G0662, SMO203G0009, SMO118G0473, SMO171G0128, SMO172G0054, SMO141G0071, SMO353G0388, SMO340G0095, SMO266G0072, SMO353G0132, SMO201G0001,
SMO266G0017, SMO364G0167, SMO356G0566, SMO171G0085
